N-acetylmuramate degradation in Algibacter lectus

Class: Amino-sugar metabolism. Proteins placed by automatic annotation (unreviewed entries).

Member: N-acetylmuramic acid 6-phosphate etherase (EC 4.2.1.126). Genes: murQ (DFQ06_3158, A0A4R8M6X1)
  N-acetyl-D-muramate 6-phosphate + H2O = N-acetyl-D-glucosamine 6-phosphate + (R)-lactate [RHEA:26410]
